One subsystem of EMBL GEMs Planctomicrobium piriforme DSM 26348, a genome-scale metabolic model of Planctomicrobium piriforme DSM 26348: 3 reactions and 2 genes.
The model file names no subsystems; reactions are grouped by the subsystem or pathway that their identifiers have in BiGG, VMH, KEGG or MetaCyc, so a group may be only a fragment of its pathway.

- Acetyl-CoA + H2O + 2,3,4,5-Tetrahydrodipicolinate -> CoA + N-Acetyl-L-2-amino-6-oxopimelate in the cytosol. L-2,3,4,5-tetrahydrodipicolinate N2-acetyltransferase (EC 2.3.1.89), encoded by WP_092047791.1.
- L-Glutamate + N-Acetyl-L-2-amino-6-oxopimelate <-> 2-Oxoglutarate + N6-Acetyl-LL-2,6-diaminoheptanedioate in the cytosol. E N-acetyl-L,L-diaminopimelate aminotransferase (EC 2.6.1.-), encoded by WP_092053301.1.
- H2O + N6-Acetyl-LL-2,6-diaminoheptanedioate <-> LL-2,6-Diaminoheptanedioate + Acetate in the cytosol. N-acetyl-L,L-diaminopimelate deacetylase (EC 3.5.1.47), no gene assigned.

Subsystem: Lysine biosynthesis